Pathway: Propanoate metabolism - Legionella longbeachae
KEGG pathway llo00640
Organism: Legionella longbeachae (Prokaryotes > Bacteria > other Gammaproteobacteria > Legionella)
Derived from the reference map by orthology, which does not show that the pathway is active here.
Class: Metabolism > Carbohydrate metabolism

Reactions
- Propenoyl-CoA <=> 3-Hydroxypropionyl-CoA. 3-Hydroxypropionyl-CoA <=> Propenoyl-CoA + H2O (R03045, EC 4.2.1.17). Catalysed by 3-hydroxyacyl-CoA dehydrogenase / enoyl-CoA hydratase / 3-hydroxybutyryl-CoA epimerase: yfcX (LLO_1816).
- 3-Oxopropanoate => Acetyl-CoA. 3-Oxopropanoate + CoA + NAD+ <=> Acetyl-CoA + CO2 + NADH + H+ (R00705, EC 1.2.1.18, 1.2.1.27). Catalysed by malonate-semialdehyde dehydrogenase (acetylating) / methylmalonate-semialdehyde dehydrogenase: mmsA (LLO_3271).
- 3-Oxopropanoate => Acetyl-CoA. 3-Oxopropanoate + CoA + NADP+ <=> Acetyl-CoA + CO2 + NADPH + H+ (R00706, EC 1.2.1.18). Catalysed by malonate-semialdehyde dehydrogenase (acetylating) / methylmalonate-semialdehyde dehydrogenase: mmsA.
- Oxaloacetate + Propanoyl-CoA <=> 2-Methylcitrate. 2-Methylcitrate + CoA <=> Propanoyl-CoA + Oxaloacetate + H2O (R00931, EC 2.3.3.5). Catalysed by 2-methylcitrate synthase: prpC (LLO_1556).
- 2-Methylcitrate => (Z)-But-2-ene-1,2,3-tricarboxylate. 2-Methylcitrate <=> (Z)-But-2-ene-1,2,3-tricarboxylate + H2O (R04424, EC 4.2.1.79). Catalysed by 2-methylcitrate dehydratase: prpD (LLO_1557).
- (Z)-But-2-ene-1,2,3-tricarboxylate <=> (2S,3R)-3-Hydroxybutane-1,2,3-tricarboxylate. (2S,3R)-3-Hydroxybutane-1,2,3-tricarboxylate <=> (Z)-But-2-ene-1,2,3-tricarboxylate + H2O (R04425, EC 4.2.1.99). Catalysed by aconitate hydratase A / 2-methylisocitrate dehydratase: LLO_0452, acnA (LLO_0667), acnA (LLO_1698), acnA (LLO_2920).
- (2S,3R)-3-Hydroxybutane-1,2,3-tricarboxylate <=> Succinate. (2S,3R)-3-Hydroxybutane-1,2,3-tricarboxylate <=> Pyruvate + Succinate (R00409, EC 4.1.3.30). Catalysed by methylisocitrate lyase: prpB (LLO_1555).
- Propanoyl-CoA <=> Propionyladenylate. Propionyladenylate + CoA <=> AMP + Propanoyl-CoA (R00926, EC 6.2.1.1). Catalysed by acetyl-CoA synthetase: acsB (LLO_3273).
- Propionyladenylate <=> Propanoate. ATP + Propanoate <=> Diphosphate + Propionyladenylate (R01354, EC 6.2.1.1). Catalysed by acetyl-CoA synthetase: acsB.
- Propanoyl phosphate <=> Propanoyl-CoA. Propanoyl-CoA + Orthophosphate <=> Propanoyl phosphate + CoA (R00921, EC 2.3.1.8). Catalysed by phosphate acetyltransferase: LLO_2361.
- Thiamin diphosphate + 2-Oxobutanoate => 2-(alpha-Hydroxypropyl)thiamine diphosphate. 2-Oxobutanoate + Thiamin diphosphate <=> 2-(alpha-Hydroxypropyl)thiamine diphosphate + CO2 (R10996, EC 1.2.4.4). Catalysed by 2-oxoisovalerate dehydrogenase E1 component subunit alpha: odpA (LLO_1519); 2-oxoisovalerate dehydrogenase E1 component subunit beta: LLO_1518; 2-oxoisovalerate dehydrogenase E1 component: LLO_0636.
- 2-(alpha-Hydroxypropyl)thiamine diphosphate + Enzyme N6-(lipoyl)lysine <=> Enzyme N6-(S-propyldihydrolipoyl)lysine + Thiamin diphosphate (R10997, EC 1.2.4.4). Catalysed by 2-oxoisovalerate dehydrogenase E1 component subunit alpha: odpA; 2-oxoisovalerate dehydrogenase E1 component subunit beta: LLO_1518; 2-oxoisovalerate dehydrogenase E1 component: LLO_0636.
- Enzyme N6-(S-propyldihydrolipoyl)lysine => Enzyme N6-(dihydrolipoyl)lysine + Propanoyl-CoA. Propanoyl-CoA + Enzyme N6-(dihydrolipoyl)lysine <=> CoA + Enzyme N6-(S-propyldihydrolipoyl)lysine (R10998, EC 2.3.1.168). Catalysed by 2-oxoisovalerate dehydrogenase E2 component (dihydrolipoyl transacylase): odp (LLO_1517).
- Enzyme N6-(dihydrolipoyl)lysine => Enzyme N6-(lipoyl)lysine. Enzyme N6-(dihydrolipoyl)lysine + NAD+ <=> Enzyme N6-(lipoyl)lysine + NADH + H+ (R07618, EC 1.8.1.4). Catalysed by dihydrolipoyl dehydrogenase: lpd (LLO_1759).
- Propanoate <=> Propanoyl phosphate. ATP + Propanoate <=> ADP + Propanoyl phosphate (R01353, EC 2.7.2.1). Catalysed by acetate kinase: ackA (LLO_2360).
- Acetyl-CoA => Malonyl-CoA. ATP + Acetyl-CoA + HCO3- <=> ADP + Orthophosphate + Malonyl-CoA (R00742, EC 6.4.1.2). Catalysed by acetyl-CoA carboxylase, biotin carboxylase subunit: accC (LLO_2725); acetyl-CoA carboxylase carboxyl transferase subunit alpha: accA (LLO_2068); acetyl-CoA carboxylase carboxyl transferase subunit beta: accD (LLO_2342); acetyl-CoA carboxylase biotin carboxyl carrier protein: accB (LLO_2724).
- (S)-Methylmalonate semialdehyde => Propanoyl-CoA. (S)-Methylmalonate semialdehyde + CoA + NAD+ <=> Propanoyl-CoA + CO2 + NADH + H+ (R00935, EC 1.2.1.27). Catalysed by malonate-semialdehyde dehydrogenase (acetylating) / methylmalonate-semialdehyde dehydrogenase: mmsA.
- Succinate <=> Succinyl-CoA. ATP + Succinate + CoA <=> ADP + Orthophosphate + Succinyl-CoA (R00405, EC 6.2.1.5). Catalysed by succinyl-CoA synthetase alpha subunit: sucD (LLO_0400); succinyl-CoA synthetase beta subunit: sucC (LLO_0399).

Modules complete in this genome
- Methylcitrate cycle (M00982)
